DTTP biosynthesis in Blastopirellula marina DSM 3645

Class: Pyrimidine metabolism. Proteins placed by automatic annotation (unreviewed entries).

Member: thymidylate synthase (EC 2.1.1.45). Genes: thyA (DSM3645_01525, A3ZN24)
  dUMP + (6R)-5,10-methylene-5,6,7,8-tetrahydrofolate = 7,8-dihydrofolate + dTMP [RHEA:12104]
